Peptidoglycan biosynthesis in Halothiobacillus diazotrophicus

Class: Cell wall biogenesis. Proteins placed by automatic annotation (unreviewed entries).

Member: D-alanine--D-alanine ligase (EC 6.3.2.4). Genes: ddl (A9404_11660, A0A191ZJ81)
  2 D-alanine + ATP = D-alanyl-D-alanine + ADP + phosphate + H(+) [RHEA:11224]
Member: UDP-N-acetylmuramate dehydrogenase (EC 1.3.1.98). Genes: murB (A9404_02815, A0A191ZF14)
  UDP-N-acetyl-alpha-D-muramate + NADP(+) = UDP-N-acetyl-3-O-(1-carboxyvinyl)-alpha-D-glucosamine + NADPH + H(+) [RHEA:12248]
Member: UDP-N-acetylmuramoyl-L-alanine--D-glutamate ligase (EC 6.3.2.9). Genes: murD (A9404_11640, A0A191ZJ63)
  UDP-N-acetyl-alpha-D-muramoyl-L-alanine + D-glutamate + ATP = UDP-N-acetyl-alpha-D-muramoyl-L-alanyl-D-glutamate + ADP + phosphate + H(+) [RHEA:16429]
Member: UDP-N-acetylglucosamine 1-carboxyvinyltransferase (EC 2.5.1.7). Genes: murA (A9404_01185, A0A191ZE75)
  phosphoenolpyruvate + UDP-N-acetyl-alpha-D-glucosamine = UDP-N-acetyl-3-O-(1-carboxyvinyl)-alpha-D-glucosamine + phosphate [RHEA:18681]
Member: UDP-N-acetylmuramate--L-alanine ligase (EC 6.3.2.8). Genes: murC (A9404_11655, A0A191ZJC4)
  UDP-N-acetyl-alpha-D-muramate + L-alanine + ATP = UDP-N-acetyl-alpha-D-muramoyl-L-alanine + ADP + phosphate + H(+) [RHEA:23372]
Member: UDP-N-acetylmuramoyl-L-alanyl-D-glutamate--2,6-diaminopimelate ligase (EC 6.3.2.13). Genes: murE (A9404_11625, A0A191ZJB9)
  UDP-N-acetyl-alpha-D-muramoyl-L-alanyl-D-glutamate + meso-2,6-diaminopimelate + ATP = UDP-N-acetyl-alpha-D-muramoyl-L-alanyl-gamma-D-glutamyl-meso-2,6-diaminopimelate + ADP + phosphate + H(+) [RHEA:23676]
Member: peptidoglycan glycosyltransferase (EC 2.4.99.28). Genes: A9404_06750 (A0A191ZGY8), mtgA (A9404_10335, A0A191ZIM1), A9404_11225 (A0A191ZJ09), A9404_03360 (A0A191ZK81), mrdB (A9404_06010, A0A191ZKE1), ftsW (A9404_11645, A0A191ZKQ4)
  [GlcNAc-(1->4)-Mur2Ac(oyl-L-Ala-gamma-D-Glu-L-Lys-D-Ala-D-Ala)](n)-di-trans,octa-cis-undecaprenyl diphosphate + beta-D-GlcNAc-(1->4)-Mur2Ac(oyl-L-Ala-gamma-D-Glu-L-Lys-D-Ala-D-Ala)-di-trans,octa-cis-undecaprenyl diphosphate = [GlcNAc-(1->4)-Mur2Ac(oyl-L-Ala-gamma-D-Glu-L-Lys-D-Ala-D-Ala)](n+1)-di-trans,octa-cis-undecaprenyl diphosphate + di-trans,octa-cis-undecaprenyl diphosphate + H(+) [RHEA:23708]
Member: UDP-N-acetylmuramoyl-tripeptide--D-alanyl-D-alanine ligase (EC 6.3.2.10). Genes: murF (A9404_11630, A0A191ZJ76)
  D-alanyl-D-alanine + UDP-N-acetyl-alpha-D-muramoyl-L-alanyl-gamma-D-glutamyl-meso-2,6-diaminopimelate + ATP = UDP-N-acetyl-alpha-D-muramoyl-L-alanyl-gamma-D-glutamyl-meso-2,6-diaminopimeloyl-D-alanyl-D-alanine + ADP + phosphate + H(+) [RHEA:28374]
Member: phospho-N-acetylmuramoyl-pentapeptide-transferase (EC 2.7.8.13). Genes: mraY (A9404_11635, A0A191ZJ98)
  UDP-N-acetyl-alpha-D-muramoyl-L-alanyl-gamma-D-glutamyl-meso-2,6-diaminopimeloyl-D-alanyl-D-alanine + di-trans,octa-cis-undecaprenyl phosphate = di-trans,octa-cis-undecaprenyl diphospho-N-acetyl-alpha-D-muramoyl-L-alanyl-D-glutamyl-meso-2,6-diaminopimeloyl-D-alanyl-D-alanine + UMP [RHEA:28386]
Member: undecaprenyldiphospho-muramoylpentapeptide beta-N-acetylglucosaminyltransferase (EC 2.4.1.227). Genes: murG (A9404_11650, A0A191ZJC0)
  di-trans,octa-cis-undecaprenyl diphospho-N-acetyl-alpha-D-muramoyl-L-alanyl-D-glutamyl-meso-2,6-diaminopimeloyl-D-alanyl-D-alanine + UDP-N-acetyl-alpha-D-glucosamine = di-trans,octa-cis-undecaprenyl diphospho-[N-acetyl-alpha-D-glucosaminyl-(1->4)]-N-acetyl-alpha-D-muramoyl-L-alanyl-D-glutamyl-meso-2,6-diaminopimeloyl-D-alanyl-D-alanine + UDP + H(+) [RHEA:31227]
Other members. Genes: A9404_03005 (A0A191ZF35), murJ (A9404_08125, A0A191ZHI2), A9404_05995 (A0A191ZK84), mrdA (A9404_06015, A0A191ZKE4), ftsI (A9404_11620, A0A191ZKT5)
